One subsystem of KBase model GCF_000283555.1, a genome-scale metabolic model of Candidatus Arthromitus sp. SFB-rat-Yit: 5 reactions and 1 gene.
The model file names no subsystems; reactions are grouped by the subsystem or pathway that their identifiers have in BiGG, VMH, KEGG or MetaCyc, so a group may be only a fragment of its pathway.

- H2O + NAD + Nitrous oxide => NADH + H+ + 2 NO in the cytosol. nitrous-oxide:NAD+ oxidoreductase (EC 1.7.1.14), no gene assigned.
- NADH + 2 O2 + 2 NO <=> NAD + H+ + 2 Nitrate in the cytosol. nitric oxide, NAD(P)H2:oxygen oxidoreductase (EC 1.14.12.17), encoded by RATSFB_RS04625.
- NADPH + 2 O2 + 2 NO <=> NADP + H+ + 2 Nitrate in the cytosol. nitric oxide, NADPH2:oxygen oxidoreductase (EC 1.14.12.17), encoded by RATSFB_RS04625.
- 8 H+ + Nitrite + 6 Reducedferredoxin => 2 H2O + NH3 + 6 Oxidizedferredoxin in the cytosol. Ammonia:ferredoxin oxidoreductase (EC 1.7.7.1), no gene assigned.
- 16 ADP + 16 Phosphate + 2 NH3 + 6 H+ + 8 Oxidizedferredoxin + H2 => 16 H2O + 16 ATP + N2 + 8 Reducedferredoxin in the cytosol. reduced ferredoxin:dinitrogen oxidoreductase (ATP-hydrolysing) (EC 1.18.6.1), no gene assigned.

Subsystem: Nitrogen metabolism